Organism: Amborella trichopoda
Source: MapMan bin assignment (PLAZA 5.0)

Genes assigned to this bin (1):
- ATR0580G332

MapMan bin: RNA biosynthesis > organelle machinery > RNA polymerase activities > plastid-encoded RNA polymerase (PEP) complex > regulatory co-factor components > component TAC9
Identifier: 15.6.1.2.3.3
Parent bin: RNA biosynthesis > organelle machinery > RNA polymerase activities > plastid-encoded RNA polymerase (PEP) complex > regulatory co-factor components
